GPR173
Organism: Homo sapiens
Evidence: text mining, prediction, high-throughput screens or automatic expansion of pathway diagrams; not curated as such by hand
Identifier: Q9NS66
Protein name: Probable G protein-coupled receptor 173

Text-mined or predicted regulation:
Transcription factors without a cited paper, each regulates transcription of GPR173: CTCF, ETS1, STAT1 [PAZAR, DoRothEA confidence D]